# Cellular respiration > oxidative phosphorylation > cytochrome c oxidase complex > accessory assembly components > component SURF1

Organism: Lupinus albus
Source: MapMan bin assignment (PLAZA 5.0)

Genes assigned to this bin (2):
- Lalb_Chr22g0353511
- Lalb_Chr14g0370621

Identifier: 2.4.5.2.8
Parent bin: Cellular respiration > oxidative phosphorylation > cytochrome c oxidase complex > accessory assembly components
